# Protein biosynthesis > translation termination > ribosome recycling factor (RLI/ABCE)

Organism: Lolium perenne
Source: MapMan bin assignment (PLAZA 5.0)

Genes assigned to this bin (4):
- V3.Lp_chr1_0G12634
- V3.Lp_chr2_0G24650
- V3.Lp_chr4_0G16322
- V3.Lp_chr6_0G7828

Identifier: 17.6.1
Parent bin: Protein biosynthesis > translation termination
